# Starch and sucrose metabolism - Erwinia amylovora ATCC 49946
KEGG pathway eay00500
Organism: Erwinia amylovora ATCC 49946 (Prokaryotes > Bacteria > Enterobacteria > Erwinia)
Derived from the reference map by orthology, which does not show that the pathway is active here.
Class: Metabolism > Carbohydrate metabolism

[Glycogen biosynthesis, glucose-1P => glycogen/starch (module M00854, complete in this genome)]
Step 1: D-Glucose 1-phosphate => UDP-glucose. UTP + D-Glucose 1-phosphate <=> Diphosphate + UDP-glucose (R00289, EC 2.7.7.9). Catalysed by UTP--glucose-1-phosphate uridylyltransferase: galU (EAM_1918), galF (EAM_2162).
Step 2: UDP-glucose => Amylose. Reaction R00292. No gene is listed for this step.
Step 3: From the substrate of step 1: D-Glucose 1-phosphate => ADP-glucose. ATP + D-Glucose 1-phosphate <=> Diphosphate + ADP-glucose (R00948, EC 2.7.7.27). Catalysed by glucose-1-phosphate adenylyltransferase: glgC (EAM_3270).
Step 4: ADP-glucose => Amylose. ADP-glucose + Amylose <=> ADP + Amylose (R02421, EC 2.4.1.21). Catalysed by starch synthase: glgA (EAM_3269).
Step 5: Amylose <=> Starch (R02110, EC 2.4.1.18). Catalysed by 1,4-alpha-glucan branching enzyme: glgB (EAM_3272).

[Glycogen degradation, glycogen => glucose-6P (module M00855, complete in this genome)]
Step 1: Starch => D-Glucose 1-phosphate. Starch + Orthophosphate <=> Amylose + D-Glucose 1-phosphate (R02111, EC 2.4.1.1). Catalysed by glycogen phosphorylase: malP (EAM_3261), glgP (EAM_3268); 4-alpha-glucanotransferase: malQ (EAM_3260); glycogen debranching enzyme: glgX (EAM_3271).
Step 2: D-Glucose 1-phosphate <=> D-Glucose 6-phosphate (R08639, EC 5.4.2.2). Catalysed by phosphoglucomutase: pgm (EAM_1156).

[Further reactions]
- D-Glucose => D-Glucose 6-phosphate. ATP + D-Glucose <=> ADP + D-Glucose 6-phosphate (R00299, EC 2.7.1.2). Catalysed by glucokinase: glk (EAM_2374).
- alpha,alpha-Trehalose => D-Glucose. alpha,alpha-Trehalose + H2O <=> 2 D-Glucose (R00010, EC 3.2.1.28). Catalysed by alpha,alpha-trehalase: treF (EAM_0349), treA (EAM_1533).
- D-Glucose 6-phosphate <=> D-Fructose 6-phosphate (R00771, EC 5.3.1.9). Catalysed by glucose-6-phosphate isomerase: pgi (EAM_0254).
- UDP-glucose + D-Glucose 6-phosphate => alpha,alpha'-Trehalose 6-phosphate. UDP-glucose + alpha-D-Glucose 6-phosphate <=> UDP + alpha,alpha'-Trehalose 6-phosphate (R02737, EC 2.4.1.15). Catalysed by trehalose 6-phosphate synthase: otsA (EAM_2035), EAM_2272.
- alpha,alpha'-Trehalose 6-phosphate => alpha,alpha-Trehalose. alpha,alpha'-Trehalose 6-phosphate + H2O <=> alpha,alpha-Trehalose + Orthophosphate (R02778, EC 3.1.3.12). Catalysed by trehalose 6-phosphate phosphatase: otsB (EAM_2036).
- alpha,alpha-Trehalose => alpha,alpha'-Trehalose 6-phosphate. alpha,alpha-Trehalose + Protein N(pi)-phospho-L-histidine <=> alpha,alpha'-Trehalose 6-phosphate + Protein histidine (R02780, EC 2.7.1.201). Catalysed by sugar PTS system EIIA component: crr (EAM_2393).
- Cellobiose => D-Glucose. Cellobiose + H2O <=> 2 D-Glucose (R00306, EC 3.2.1.21). Catalysed by beta-glucosidase: bglX (EAM_1236).
- Cellobiose => 6-Phospho-beta-D-glucosyl-(1,4)-D-glucose. Protein N(pi)-phospho-L-histidine + Cellobiose <=> Protein histidine + 6-Phospho-beta-D-glucosyl-(1,4)-D-glucose (R11172, EC 2.7.1.205). Catalysed by cellobiose PTS system EIIA component: bglI (EAM_2932); cellobiose PTS system EIIB component: bglE (EAM_2930); cellobiose PTS system EIIC component: bglF (EAM_2931).
- 6-Phospho-beta-D-glucosyl-(1,4)-D-glucose => D-Glucose 6-phosphate + D-Glucose. 6-Phospho-beta-D-glucosyl-(1,4)-D-glucose + H2O <=> D-Glucose + D-Glucose 6-phosphate (R00839, EC 3.2.1.86). Catalysed by 6-phospho-beta-glucosidase: bglY (EAM_2933), bglA (EAM_2934).
- Cellodextrin => Cellobiose + D-Glucose. Cellodextrin + (n-2) H2O <=> (n-2) D-Glucose + Cellobiose (R02887, EC 3.2.1.21). Catalysed by beta-glucosidase: bglX.
- Starch <=> Dextrin + Maltose (R02112, EC 3.2.1.1). Catalysed by alpha-amylase: amyA (EAM_2071).
- Maltose => Maltose 6'-phosphate. Protein N(pi)-phospho-L-histidine + Maltose <=> Protein histidine + Maltose 6'-phosphate (R04111, EC 2.7.1.208). Catalysed by sugar PTS system EIIA component: crr.
- Maltose => D-Glucose + Amylose. Amylose + n D-Glucose <=> n Maltose (R05196, EC 2.4.1.25). Catalysed by 4-alpha-glucanotransferase: malQ.
- Dextrin => D-Glucose. Dextrin + H2O <=> D-Glucose + Dextrin (R01791, EC 3.2.1.10). Catalysed by oligo-1,6-glucosidase: palI (EAM_1823).
- Maltodextrin => Maltose. Maltodextrin + H2O <=> Maltose (R11262, EC 3.2.1.1). Catalysed by alpha-amylase: amyA.
- Sucrose => D-Glucose + D-Fructose. Sucrose + H2O <=> D-Fructose + D-Glucose (R00801, EC 3.2.1.10, 3.2.1.26). Catalysed by oligo-1,6-glucosidase: palI; beta-fructofuranosidase: scrB (EAM_1595).
- D-Fructose => D-Fructose 6-phosphate. ATP + D-Fructose <=> ADP + D-Fructose 6-phosphate (R00760, EC 2.7.1.4). Catalysed by fructokinase: scrK (EAM_1598).
- Sucrose => Sucrose 6-phosphate. Sucrose + Protein N(pi)-phospho-L-histidine <=> Sucrose 6-phosphate + Protein histidine (R00811, EC 2.7.1.211). Catalysed by sucrose PTS system EIIBCA or EIIBC component: scrA (EAM_1596).
- Sucrose 6-phosphate => D-Fructose + D-Glucose 6-phosphate. Sucrose 6-phosphate + H2O <=> D-Fructose + D-Glucose 6-phosphate (R03921, EC 3.2.1.26). Catalysed by beta-fructofuranosidase: scrB.
- Isomaltose => D-Glucose. Isomaltose + H2O <=> alpha-D-Glucose + D-Glucose (R01718, EC 3.2.1.10). Catalysed by oligo-1,6-glucosidase: palI.
- Sucrose => Levan + D-Glucose. D-Glucose + Levan <=> Sucrose + Levan (R05140, EC 2.4.1.10). Catalysed by levansucrase: lsc (EAM_3468).
- UDP-glucose => Cellulose. UDP-glucose + Cellulose <=> UDP + Cellulose (R02889, EC 2.4.1.12). Catalysed by cellulose synthase (UDP-forming): EAM_3387.
- beta-D-Glucoside => D-Glucose. beta-D-Glucoside + H2O <=> D-Glucose + ROH (R03527, EC 3.2.1.21). Catalysed by beta-glucosidase: bglX.

[Compounds on the reference map, across all species]
UDP-glucose; D-Glucose; D-Fructose 6-phosphate; Sucrose; D-Glucose 6-phosphate; D-Fructose; D-Glucose 1-phosphate; Cellobiose; Maltose; Isomaltose; Starch; Dextran; GDP-glucose; ADP-glucose; CDP-glucose; beta-D-Glucose 1-phosphate; alpha,alpha'-Trehalose 6-phosphate; Amylose; Dextrin; Cellulose; beta-D-Glucoside; 1,3-beta-D-Glucan; Cyclomaltodextrin; alpha,alpha-Trehalose; alpha-D-Glucose 1,6-bisphosphate; Levanbiose; Cellodextrin; Maltodextrin; Sucrose 6'-phosphate; Maltose 6'-phosphate; (2,1-beta-D-Fructosyl)n; 6-Phospho-beta-D-glucosyl-(1,4)-D-glucose; 3-Ketosucrose; Levan; 1-alpha-D-[(1->4)-alpha-D-Glucosyl](n-1)-alpha-D-glucopyranoside; Sucrose 6-phosphate; alpha-Maltose 1-phosphate

[Modules complete in this genome]
- Glycogen degradation, glycogen => glucose-6P (M00855)
- Glycogen biosynthesis, glucose-1P => glycogen/starch (M00854)

[Related pathways]
- Glycolysis / Gluconeogenesis; Amino sugar and nucleotide sugar metabolism
